A KEGG organism pathway
Organism: Mycobacterium noviomagense (Prokaryotes > Bacteria > Actinomycetota > Mycobacterium)
Projected from a reference pathway through KEGG orthologs, so not all of it need apply to this organism.
Only part of this genome's gene assignments is listed here.

## Reaction sequence 1 (genes listed for only part of it)
(1) Phosphoenolpyruvate + D-Erythrose 4-phosphate => 2-Dehydro-3-deoxy-D-arabino-heptonate 7-phosphate. Phosphoenolpyruvate + D-Erythrose 4-phosphate + H2O <=> 2-Dehydro-3-deoxy-D-arabino-heptonate 7-phosphate + Orthophosphate (R01826, EC 2.5.1.54). Catalysed by 3-deoxy-7-phosphoheptulonate synthase: aroG (MNVI_44050).
(2) 2-Dehydro-3-deoxy-D-arabino-heptonate 7-phosphate => 3-Dehydroquinate. 2-Dehydro-3-deoxy-D-arabino-heptonate 7-phosphate <=> 3-Dehydroquinate + Orthophosphate (R03083, EC 4.2.3.4). Catalysed by 3-dehydroquinate synthase: aroB (MNVI_36680).
(3) 3-Dehydroquinate <=> 3-Dehydroshikimate. 3-Dehydroquinate <=> 3-Dehydroshikimate + H2O (R03084, EC 4.2.1.10). Catalysed by 3-dehydroquinate dehydratase II: aroQ (MNVI_36690).
(4) 3-Dehydroshikimate <=> Shikimate. Reaction R02413.
(5) Shikimate => Shikimate 3-phosphate. ATP + Shikimate <=> ADP + Shikimate 3-phosphate (R02412, EC 2.7.1.71). Catalysed by shikimate kinase: aroK_1 (MNVI_36670).
(6) Shikimate 3-phosphate <=> 5-O-(1-Carboxyvinyl)-3-phosphoshikimate. Phosphoenolpyruvate + Shikimate 3-phosphate <=> Orthophosphate + 5-O-(1-Carboxyvinyl)-3-phosphoshikimate (R03460, EC 2.5.1.19). Catalysed by 3-phosphoshikimate 1-carboxyvinyltransferase: aroA (MNVI_28540).
(7) 5-O-(1-Carboxyvinyl)-3-phosphoshikimate => Chorismate. 5-O-(1-Carboxyvinyl)-3-phosphoshikimate <=> Chorismate + Orthophosphate (R01714, EC 4.2.3.5). Catalysed by chorismate synthase: aroC (MNVI_36660).

## Reaction sequence 2 (genes listed for only part of it)
(1) Chorismate => Anthranilate. Chorismate + Ammonia <=> Anthranilate + Pyruvate + H2O (R00985, EC 4.1.3.27). Catalysed by anthranilate synthase component I: trpE (MNVI_38710). Alternatively: Chorismate + L-Glutamine <=> Anthranilate + Pyruvate + L-Glutamate (R00986, EC 4.1.3.27). Catalysed by anthranilate synthase component I: trpE.
(2) Anthranilate <=> N-(5-Phospho-D-ribosyl)anthranilate. Reaction R01073.
(3) N-(5-Phospho-D-ribosyl)anthranilate <=> 1-(2-Carboxyphenylamino)-1-deoxy-D-ribulose 5-phosphate (R03509, EC 5.3.1.24). Catalysed by phosphoribosyl isomerase A: priA_2 (MNVI_38590).
(4) 1-(2-Carboxyphenylamino)-1-deoxy-D-ribulose 5-phosphate <=> Indoleglycerol phosphate. 1-(2-Carboxyphenylamino)-1-deoxy-D-ribulose 5-phosphate <=> Indoleglycerol phosphate + CO2 + H2O (R03508, EC 4.1.1.48). Catalysed by indole-3-glycerol phosphate synthase: trpC (MNVI_38730).
(5) Indoleglycerol phosphate <=> L-Tryptophan. L-Serine + Indoleglycerol phosphate <=> L-Tryptophan + D-Glyceraldehyde 3-phosphate + H2O (R02722, EC 4.2.1.20). Catalysed by tryptophan synthase alpha chain: trpA (MNVI_38750); tryptophan synthase beta chain: trpB (MNVI_38740).

## Further reactions
  Prephenate => Phenylpyruvate. Prephenate <=> Phenylpyruvate + H2O + CO2 (R01373, EC 4.2.1.51). Catalysed by prephenate dehydratase: pheA (MNVI_16190).
  Phenylpyruvate <=> L-Phenylalanine. L-Phenylalanine + 2-Oxoglutarate <=> Phenylpyruvate + L-Glutamate (R00694, EC 2.6.1.9). Catalysed by histidinol-phosphate aminotransferase: MNVI_44980.
  Prephenate <=> 3-(4-Hydroxyphenyl)pyruvate. Prephenate + NAD+ <=> 3-(4-Hydroxyphenyl)pyruvate + CO2 + NADH + H+ (R01728, EC 1.3.1.12). Catalysed by prephenate dehydrogenase: tyrA (MNVI_14680).
  3-(4-Hydroxyphenyl)pyruvate <=> L-Tyrosine. L-Tyrosine + 2-Oxoglutarate <=> 3-(4-Hydroxyphenyl)pyruvate + L-Glutamate (R00734, EC 2.6.1.9). Catalysed by histidinol-phosphate aminotransferase: MNVI_44980.
  L-Arogenate => L-Phenylalanine. L-Arogenate <=> L-Phenylalanine + H2O + CO2 (R00691, EC 4.2.1.51). Catalysed by prephenate dehydratase: pheA.
  Indoleglycerol phosphate <=> Indole. Indoleglycerol phosphate <=> Indole + D-Glyceraldehyde 3-phosphate (R02340, EC 4.2.1.20). Catalysed by tryptophan synthase alpha chain: trpA; tryptophan synthase beta chain: trpB.
  Indole => L-Tryptophan. L-Serine + Indole <=> L-Tryptophan + H2O (R00674, EC 4.2.1.20). Catalysed by tryptophan synthase alpha chain: trpA; tryptophan synthase beta chain: trpB.

The pathway described above: Phenylalanine, tyrosine and tryptophan biosynthesis - Mycobacterium noviomagense
KEGG pathway mnv00400
Class: Metabolism > Amino acid metabolism
